Lipoprotein biosynthesis (diacylglyceryl transfer) in Skermanella stibiiresistens SB22

Class: Protein modification. Proteins placed by automatic annotation (unreviewed entries).

Member: phosphatidylglycerol--prolipoprotein diacylglyceryl transferase (EC 2.5.1.145). Genes: lgt (N825_31245, W9HBB7)
  L-cysteinyl-[prolipoprotein] + a 1,2-diacyl-sn-glycero-3-phospho-(1'-sn-glycerol) = an S-1,2-diacyl-sn-glyceryl-L-cysteinyl-[prolipoprotein] + sn-glycerol 1-phosphate + H(+) [RHEA:56712]
